2-deoxy-D-ribose 1-phosphate degradation in Carpediemonas membranifera

Class: Carbohydrate degradation. Proteins placed by automatic annotation (unreviewed entries).

Sub-pathway: D-glyceraldehyde 3-phosphate and acetaldehyde from 2-deoxy-alpha-D-ribose 1-phosphate
Step 2 of 2: deoxyribose-phosphate aldolase (EC 4.1.2.4). Genes: J8273_7083 (A0A8J6AT57), J8273_3657 (A0A8J6AX41), J8273_7754 (A0A8J6B0M8), J8273_7751 (A0A8J6DZH3), J8273_7110 (A0A8J6DZT0), J8273_2602 (A0A8J6EB49), J8273_1351 (A0A8J6EBE7)
  2-deoxy-D-ribose 5-phosphate = D-glyceraldehyde 3-phosphate + acetaldehyde [RHEA:12821]
